Tricarboxylic acid cycle in Calothrix parasitica NIES-267

Class: Carbohydrate metabolism. Proteins placed by automatic annotation (unreviewed entries).

Sub-pathway: isocitrate from oxaloacetate
Step 1 of 2: citrate synthase (unknown stereospecificity) (EC 2.3.3.16); citrate (Si)-synthase (EC 2.3.3.1). Genes: NIES267_61250 (A0A1Z4LZF7)
  oxaloacetate + acetyl-CoA + H2O = citrate + CoA + H(+) [RHEA:16845]
Step 2 of 2: aconitate hydratase (EC 4.2.1.3); 2-methylisocitrate dehydratase (EC 4.2.1.99). Genes: NIES267_49930 (A0A1Z4LW95)
  citrate = D-threo-isocitrate [RHEA:10336]
  (2S,3R)-3-hydroxybutane-1,2,3-tricarboxylate = 2-methyl-cis-aconitate + H2O [RHEA:17941]
